Vitamin B6 metabolism - Streptococcus lactarius
KEGG pathway slat00750
Organism: Streptococcus lactarius (Prokaryotes > Bacteria > Bacilli > Streptococcus)
Projected from a reference pathway through KEGG orthologs, so not all of it need apply to this organism.
Class: Metabolism > Metabolism of cofactors and vitamins

Reactions
  O-Phospho-4-hydroxy-L-threonine => 4-Hydroxy-L-threonine. O-Phospho-4-hydroxy-L-threonine + H2O <=> 4-Hydroxy-L-threonine + Orthophosphate (R05086, EC 4.2.3.1). Catalysed by threonine synthase: J4854_00745.
  Pyridoxal => Pyridoxal phosphate. ATP + Pyridoxal <=> ADP + Pyridoxal phosphate (R00174, EC 2.7.1.35). Catalysed by pyridoxine kinase: J4854_01990.
  Pyridoxine => Pyridoxine phosphate. ATP + Pyridoxine <=> ADP + Pyridoxine phosphate (R01909, EC 2.7.1.35). Catalysed by pyridoxine kinase: J4854_01990.
  Pyridoxamine => Pyridoxamine phosphate. ATP + Pyridoxamine <=> ADP + Pyridoxamine phosphate (R02493, EC 2.7.1.35). Catalysed by pyridoxine kinase: J4854_01990.
